Subunit: MCM10
Organism: Homo sapiens

Predicted complexes listed under this subunit:
MCM10, CEP95, CCDC77 [hu.MAP3]
OFD1, CEP43, CSPP1, KIAA0753, CCDC14, C2CD3, CEP78, CCDC18, CEP350, TTLL5, MCM10, SPICE1, PIBF1, TBC1D31, CEP95, CCDC138, CEP20, CCDC77, CEP72, WRAP73, SSX2IP, CCDC61 [hu.MAP3]
CCP110, OFD1, PCNT, CEP43, CSPP1, KIAA0753, CCDC14, C2CD3, CEP78, CCDC18, CEP350, TTLL5, MCM10, SPICE1, PIBF1, TBC1D31, CEP95, CCDC138, CEP20, CCDC77, CEP72, WRAP73, CEP131, SSX2IP, CCDC61 [hu.MAP3]
CEP290, CCP110, OFD1, PCNT, CEP43, PCM1, CSPP1, KIAA0753, CCDC14, C2CD3, CEP78, CCDC18, CEP350, TTLL5, CEP68, MCM10, MIB1, CEP57L1, SPICE1, PIBF1, TBC1D31, CEP95, CCDC138, CEP20, CCDC77, LRRCC1, CEP295, CEP72, WRAP73, CEP131, SSX2IP, CCDC61 [hu.MAP3]
CEP290, OFD1, PCNT, CEP43, PCM1, CSPP1, KIAA0753, CCDC57, CCDC14, C2CD3, CEP78, CEP170, CCDC18, CEP350, CEP135, TTLL5, MCM10, KIAA1328, MIB1, CEP57L1, SPICE1, CEP120, DLG5, PIBF1, TBC1D31, CEP95, CCDC138, CEP20, SCLT1, CCDC77, KIFC3, CEP295, CEP72, WRAP73, CEP131, ANKRD26, SSX2IP, CCDC61 [hu.MAP3]